One subsystem of Gut microbiome atlas model msp_0628, a genome-scale metabolic model of Muribaculaceae bacterium sp1 (metagenomic species pangenome msp_0628): 14 reactions.
The model file names no subsystems; reactions are grouped by the subsystem or pathway that their identifiers have in BiGG, VMH, KEGG or MetaCyc, so a group may be only a fragment of its pathway.

1. GTP 7,8-8,9-dihydrolase, EC 3.5.4.16
   H2O + GTP -> Formamidopyrimidine nucleoside triphosphate  (cytosol)

2. Formamidopyrimidine nucleoside triphosphate 7,8-8,9-dihydrolase, EC 3.5.4.16
   H2O + Formamidopyrimidine nucleoside triphosphate <-> Formate + H+ + 2,5-Diaminopyrimidine nucleoside triphosphate  (cytosol)

3. GTP 7,8-8,9-dihydrolase, EC 3.5.4.16, 6.-.-.-
   2,5-Diaminopyrimidine nucleoside triphosphate <-> 2,5-Diamino-6-(5'-triphosphoryl-3',4'-trihydroxy-2'-oxopentyl)- amino-4-oxopyrimidine  (cytosol)

4. 2-Amino-4-hydroxy-6-(erythro-1,2,3-trihydroxypropyl), EC 3.5.4.16
   2,5-Diamino-6-(5'-triphosphoryl-3',4'-trihydroxy-2'-oxopentyl)- amino-4-oxopyrimidine -> H2O + 7,8-Dihydroneopterin 3'-triphosphate  (cytosol)

5. 2-Amino-4-hydroxy-6-(erythro-1,2,3-trihydroxypropyl), EC 4.2.3.12
   7,8-Dihydroneopterin 3'-triphosphate <-> H+ + Triphosphate + 6-Pyruvoyltetrahydropterin  (cytosol)

6. 2-Amino-4-hydroxy-6-(erythro-1,2,3-trihydroxypropyl), EC 3.1.3.1
   3 H2O + 7,8-Dihydroneopterin 3'-triphosphate -> 3 Phosphate + 3 H+ + Dihydroneopterin  (cytosol)

7. 2-Amino-4-hydroxy-6-(D-erythro-1,2,3-trihydroxypropyl)-7,8-, EC 4.1.2.25
   Dihydroneopterin <-> Glycolaldehyde + 6-hydroxymethyl dihydropterin  (cytosol)

8. 2-Amino-4-hydroxy-6-hydroxymethyl-7,8-dihydropteridine:4-, EC 2.5.1.15
   ABEE + 6-hydroxymethyl dihydropterin -> H2O + Dihydropteroate  (cytosol)

9. 7,8-dihydropteroate:L-glutamate ligase (ADP-forming), EC 6.3.2.12, 6.3.2.17
   ATP + L-Glutamate + Dihydropteroate -> ADP + Phosphate + H+ + Dihydrofolate  (cytosol)

10. ATP:2-amino-4-hydroxy-6-hydroxymethyl-7,8-dihydropteridine, EC 2.7.6.3
   ATP + 6-hydroxymethyl dihydropterin -> AMP + 2-Amino-4-hydroxy-6-hydroxymethyl-7-8-dihydropteridinediphosphate  (cytosol)

11. 2-Amino-4-hydroxy-6-hydroxymethyl-7,8-dihydropteridine-, EC 2.5.1.15
   ABEE + 2-Amino-4-hydroxy-6-hydroxymethyl-7-8-dihydropteridinediphosphate -> PPi + Dihydropteroate  (cytosol)

12. chorismate:L-glutamine aminotransferase, EC 2.6.1.85
   L-Glutamine + Chorismate -> L-Glutamate + ADC  (cytosol)

13. Tetrahydrofolate:L-glutamate gamma-ligase (ADP-forming), EC 6.3.2.17
   ATP + L-Glutamate + Tetrahydrofolate -> ADP + Phosphate + H+ + THF-L-glutamate  (cytosol)

14. 4-amino-4-deoxychorismate pyruvate-lyase, EC 4.1.3.38
   ADC -> Pyruvate + H+ + ABEE  (cytosol)

Subsystem: Folate biosynthesis